creatinine degradation I

Organism: Rhodobacter sphaeroides 2.4.1
Source: GCF_000012905Cyc 28.1 (computationally predicted pathway/genome database)

Identifier: CRNFORCAT-PWY
Synonyms: creatinine catabolism
Pathway class: Creatinine Degradation
Evidence: computational

Reactions in order:
1. H2O + creatinine => creatine (EC 3.5.2.10; CREATININASE-RXN)
   no enzyme is linked to this step in the database
2. H2O + creatine => urea + sarcosine (EC 3.5.3.3; CREATINASE-RXN)
   enzyme: Putative creatinase, encoded by RSP_1752
3. dioxygen + H2O + sarcosine => glycine + formaldehyde + hydrogen peroxide (EC 1.5.3.1; SARCOX-RXN)
   enzyme: putative FAD dependent oxidoreductase protein, encoded by RSP_0638
   enzyme: putative sarcosine oxidase, encoded by RSP_2690 + soxA (RSP_2689) + soxD (RSP_2688) + RSP_2686
4. sarcosine + H2O + an oxidized electron-transfer flavoprotein + H+ => glycine + formaldehyde + a reduced electron-transfer flavoprotein (EC 1.5.8.3; SARCOSINE-DEHYDROGENASE-RXN)
   no enzyme is linked to this step in the database
   follows step 2

Genes (6): RSP_1752, RSP_0638, RSP_2690, soxA, soxD, RSP_2686
